Starch and sucrose metabolism - Sphingobium fuliginis KK22
KEGG pathway sbar00500
Organism: Sphingobium fuliginis KK22 (Prokaryotes > Bacteria > Alphaproteobacteria > Sphingobium)
Projected from a reference pathway through KEGG orthologs, so not all of it need apply to this organism.
Class: Metabolism > Carbohydrate metabolism

Trehalose biosynthesis, D-glucose-1P => trehalose (module M00565, complete in this genome):
1. D-Glucose 1-phosphate => ADP-glucose. ATP + D-Glucose 1-phosphate <=> Diphosphate + ADP-glucose (R00948, EC 2.7.7.27). Catalysed by glucose-1-phosphate adenylyltransferase: glgC (H5V43_05020).
2. ADP-glucose => Amylose. ADP-glucose + Amylose <=> ADP + Amylose (R02421, EC 2.4.1.21). Catalysed by starch synthase: glgA (H5V43_05025).
3. Amylose <=> Starch (R02110, EC 2.4.1.18). Catalysed by 1,4-alpha-glucan branching enzyme: glgB (H5V43_05015).
4. Starch => Maltodextrin. Starch + n H2O <=> (n+1) Maltodextrin (R11261, EC 3.2.1.68). Catalysed by isoamylase: glgX (H5V43_18415).
5. Maltodextrin <=> 1-alpha-D-[(1->4)-alpha-D-Glucosyl](n-1)-alpha-D-glucopyranoside (R01824, EC 5.4.99.15). Catalysed by (1->4)-alpha-D-glucan 1-alpha-D-glucosylmutase: treY (H5V43_18400).
6. 1-alpha-D-[(1->4)-alpha-D-Glucosyl](n-1)-alpha-D-glucopyranoside => alpha,alpha-Trehalose. 1-alpha-D-[(1->4)-alpha-D-Glucosyl](n-1)-alpha-D-glucopyranoside + H2O <=> alpha,alpha-Trehalose + Maltodextrin (R11256, EC 3.2.1.141). Catalysed by maltooligosyltrehalose trehalohydrolase: treZ (H5V43_18410).

Glycogen biosynthesis, glucose-1P => glycogen/starch (module M00854, complete in this genome):
1. D-Glucose 1-phosphate => UDP-glucose. UTP + D-Glucose 1-phosphate <=> Diphosphate + UDP-glucose (R00289, EC 2.7.7.9). Catalysed by UTP--glucose-1-phosphate uridylyltransferase: H5V43_12545.
2. UDP-glucose => Amylose. UDP-glucose + Amylose <=> UDP + Amylose (R00292, EC 2.4.1.11). Catalysed by glycogen synthase: H5V43_15935.
3. From the substrate of step 1: D-Glucose 1-phosphate => ADP-glucose. Reaction R00948 (glgC), as in step 1 of module M00565.
4. ADP-glucose => Amylose. Reaction R02421 (glgA), as in step 2 of module M00565.
5. Amylose => Starch. Reaction R02110 (glgB), as in step 3 of module M00565.

Glycogen degradation, glycogen => glucose-6P (module M00855, complete in this genome):
1. Starch => D-Glucose 1-phosphate. Starch + Orthophosphate <=> Amylose + D-Glucose 1-phosphate (R02111, EC 2.4.1.1). Catalysed by glycogen phosphorylase: H5V43_05010; 4-alpha-glucanotransferase: malQ (H5V43_18405); glycogen debranching enzyme: glgX (H5V43_05030).
2. D-Glucose 1-phosphate <=> D-Glucose 6-phosphate (R08639, EC 5.4.2.2). Catalysed by phosphoglucomutase: H5V43_06275.

Further reactions:
* D-Glucose => D-Glucose 6-phosphate. ATP + D-Glucose <=> ADP + D-Glucose 6-phosphate (R00299, EC 2.7.1.2). Catalysed by glucokinase: glk (H5V43_06925).
* alpha,alpha-Trehalose => D-Glucose. alpha,alpha-Trehalose + H2O <=> 2 D-Glucose (R00010, EC 3.2.1.28). Catalysed by alpha,alpha-trehalase: treF (H5V43_16960), treF (H5V43_18425).
* D-Glucose 6-phosphate <=> D-Fructose 6-phosphate (R00771, EC 5.3.1.9). Catalysed by glucose-6-phosphate isomerase: pgi (H5V43_05900).
* UDP-glucose + D-Glucose 6-phosphate => alpha,alpha'-Trehalose 6-phosphate. UDP-glucose + alpha-D-Glucose 6-phosphate <=> UDP + alpha,alpha'-Trehalose 6-phosphate (R02737, EC 2.4.1.15). Catalysed by trehalose 6-phosphate synthase: otsA (H5V43_04470).
* alpha,alpha'-Trehalose 6-phosphate => alpha,alpha-Trehalose. alpha,alpha'-Trehalose 6-phosphate + H2O <=> alpha,alpha-Trehalose + Orthophosphate (R02778, EC 3.1.3.12). Catalysed by trehalose 6-phosphate phosphatase: otsB (H5V43_04480).
* Cellobiose => D-Glucose. Cellobiose + H2O <=> 2 D-Glucose (R00306, EC 3.2.1.21). Catalysed by beta-glucosidase: H5V43_16285, H5V43_17925, H5V43_17930, H5V43_19770, H5V43_19775, H5V43_20015.
* Cellulose => Cellodextrin. Cellulose + H2O <=> Cellulose + Cellodextrin (R11307, EC 3.2.1.4). Catalysed by endoglucanase: H5V43_20130.
* Cellodextrin => Cellobiose + D-Glucose. Cellodextrin + (n-2) H2O <=> (n-2) D-Glucose + Cellobiose (R02887, EC 3.2.1.21). Catalysed by beta-glucosidase: H5V43_16285, H5V43_17925, H5V43_17930, H5V43_19770, H5V43_19775, H5V43_20015.
* Cellodextrin <=> Cellobiose (R11308, EC 3.2.1.4). Catalysed by endoglucanase: H5V43_20130.
* Maltose => D-Glucose. Maltose + H2O <=> 2 D-Glucose (R00028, EC 3.2.1.20). Catalysed by alpha-glucosidase: H5V43_08380, H5V43_08385.
* Maltose => D-Glucose + Amylose. Amylose + n D-Glucose <=> n Maltose (R05196, EC 2.4.1.25). Catalysed by 4-alpha-glucanotransferase: malQ.
* Sucrose => D-Glucose + D-Fructose. Sucrose + H2O <=> D-Fructose + D-Glucose (R00801, EC 3.2.1.20). Catalysed by alpha-glucosidase: H5V43_08380, H5V43_08385.
* D-Fructose => D-Fructose 6-phosphate. ATP + D-Fructose <=> ADP + D-Fructose 6-phosphate (R00760, EC 2.7.1.4). Catalysed by fructokinase: H5V43_11470.
* UDP-glucose => Cellulose. UDP-glucose + Cellulose <=> UDP + Cellulose (R02889, EC 2.4.1.12). Catalysed by cellulose synthase (UDP-forming): bcsA (H5V43_20965).
* beta-D-Glucoside => D-Glucose. beta-D-Glucoside + H2O <=> D-Glucose + ROH (R03527, EC 3.2.1.21). Catalysed by beta-glucosidase: H5V43_16285, H5V43_17925, H5V43_17930, H5V43_19770, H5V43_19775, H5V43_20015.

Modules complete in this genome:
* Trehalose biosynthesis, D-glucose-1P => trehalose (M00565)
* Glycogen degradation, glycogen => glucose-6P (M00855)
* Glycogen biosynthesis, glucose-1P => glycogen/starch (M00854)
